# Pentose phosphate pathway - Clostridium intestinale
KEGG pathway cint00030
Organism: Clostridium intestinale (Prokaryotes > Bacteria > Clostridia > Clostridium)
The steps and any description are KEGG's general ones. This genome's genes are matched to them by orthology.
Only part of this genome's gene assignments is listed here.
Class: Metabolism > Carbohydrate metabolism

Pentose phosphate pathway, non-oxidative phase, fructose-6P => ribose-5P (module M00007, complete in this genome):
1. D-Fructose 6-phosphate + D-Glyceraldehyde 3-phosphate <=> D-Erythrose 4-phosphate + D-Xylulose 5-phosphate (R01067, EC 2.2.1.1). Catalysed by transketolase: HZF06_01655, tkt (HZF06_07280).
2. D-Erythrose 4-phosphate + D-Fructose 6-phosphate <=> Sedoheptulose 7-phosphate + D-Glyceraldehyde 3-phosphate. Sedoheptulose 7-phosphate + D-Glyceraldehyde 3-phosphate <=> D-Erythrose 4-phosphate + D-Fructose 6-phosphate (R08575, EC 2.2.1.2). Catalysed by transaldolase: fsa (HZF06_07275).
3. Sedoheptulose 7-phosphate + D-Glyceraldehyde 3-phosphate <=> D-Ribose 5-phosphate + D-Xylulose 5-phosphate (R01641, EC 2.2.1.1). Catalysed by transketolase: HZF06_01655, tkt.
4. D-Xylulose 5-phosphate <=> D-Ribulose 5-phosphate. Reaction R01529.
5. D-Ribulose 5-phosphate <=> D-Ribose 5-phosphate. D-Ribose 5-phosphate <=> D-Ribulose 5-phosphate (R01056, EC 5.3.1.6). Catalysed by ribose 5-phosphate isomerase B: rpiB (HZF06_01705), rpiB (HZF06_02445), rpiB (HZF06_19545).

Pentose phosphate pathway (Pentose phosphate cycle) (module M00004, partly present):
1. beta-D-Glucose 6-phosphate => D-Glucono-1,5-lactone 6-phosphate. Reaction R02736 or R10907.
2. D-Glucono-1,5-lactone 6-phosphate => 6-Phospho-D-gluconate. Reaction R02035.
3. 6-Phospho-D-gluconate => D-Ribulose 5-phosphate. 6-Phospho-D-gluconate + NADP+ <=> D-Ribulose 5-phosphate + CO2 + NADPH + H+ (R01528, EC 1.1.1.44). Catalysed by 6-phosphogluconate dehydrogenase: gnd (HZF06_06850). Alternatively: 6-Phospho-D-gluconate + NAD+ <=> D-Ribulose 5-phosphate + CO2 + NADH + H+ (R10221, EC 1.1.1.343). Catalysed by 6-phosphogluconate dehydrogenase: gnd.
4. D-Ribulose 5-phosphate <=> D-Xylulose 5-phosphate. Reaction R01529.
5. From the product of step 3: D-Ribulose 5-phosphate <=> D-Ribose 5-phosphate. Reaction R01056 (rpiB), as in step 5 of module M00007.
6. D-Ribose 5-phosphate + D-Xylulose 5-phosphate <=> Sedoheptulose 7-phosphate + D-Glyceraldehyde 3-phosphate. Reaction R01641 (HZF06_01655, tkt), as in step 3 of module M00007.
7. Sedoheptulose 7-phosphate + D-Glyceraldehyde 3-phosphate <=> D-Erythrose 4-phosphate + D-Fructose 6-phosphate. Reaction R08575 (fsa), as in step 2 of module M00007.
8. D-Erythrose 4-phosphate + D-Xylulose 5-phosphate <=> D-Fructose 6-phosphate + D-Glyceraldehyde 3-phosphate. Reaction R01067 (HZF06_01655, tkt), as in step 1 of module M00007.
9. D-Fructose 6-phosphate <=> alpha-D-Glucose 6-phosphate. alpha-D-Glucose 6-phosphate <=> D-Fructose 6-phosphate (R13199, EC 5.3.1.9). Catalysed by glucose-6-phosphate isomerase: HZF06_20030.
10. alpha-D-Glucose 6-phosphate <=> beta-D-Glucose 6-phosphate (R02739, EC 5.3.1.9). Catalysed by glucose-6-phosphate isomerase: HZF06_20030.

Further reactions:
- D-Fructose 6-phosphate => D-Fructose 1,6-bisphosphate. ATP + D-Fructose 6-phosphate <=> ADP + D-Fructose 1,6-bisphosphate (R00756, EC 2.7.1.11). Catalysed by 6-phosphofructokinase 1: pfkA (HZF06_02650); ATP-dependent phosphofructokinase / diphosphate-dependent phosphofructokinase: HZF06_05600, HZF06_08940.
- 2-Dehydro-3-deoxy-6-phospho-D-gluconate <=> D-Glyceraldehyde 3-phosphate + Pyruvate (R05605, EC 4.1.2.14). Catalysed by 2-dehydro-3-deoxyphosphogluconate aldolase / (4S)-4-hydroxy-2-oxoglutarate aldolase: eda (HZF06_06895), HZF06_07270.
- 2-Dehydro-3-deoxy-D-gluconate => 2-Dehydro-3-deoxy-6-phospho-D-gluconate. ATP + 2-Dehydro-3-deoxy-D-gluconate <=> ADP + 2-Dehydro-3-deoxy-6-phospho-D-gluconate (R01541, EC 2.7.1.45). Catalysed by 2-dehydro-3-deoxygluconokinase: HZF06_03490, HZF06_03655, HZF06_23220.
- D-Glyceraldehyde 3-phosphate => 3-Phospho-D-glycerate. D-Glyceraldehyde 3-phosphate + NADP+ + H2O <=> 3-Phospho-D-glycerate + NADPH + H+ (R01058, EC 1.2.1.9). Catalysed by glyceraldehyde-3-phosphate dehydrogenase (NADP+): HZF06_21460.
- D-Fructose 6-phosphate <=> D-Fructose 1,6-bisphosphate. Diphosphate + D-Fructose 6-phosphate <=> Orthophosphate + D-Fructose 1,6-bisphosphate (R00764, EC 2.7.1.90). Catalysed by ATP-dependent phosphofructokinase / diphosphate-dependent phosphofructokinase: HZF06_05600, HZF06_08940.
- alpha-D-Glucose 6-phosphate <=> beta-D-Fructose 6-phosphate (R02740, EC 5.3.1.9). Catalysed by glucose-6-phosphate isomerase: HZF06_20030.
- D-Gluconic acid <=> 2-Keto-D-gluconic acid. D-Gluconic acid + NADP+ <=> 2-Keto-D-gluconic acid + NADPH + H+ (R01739, EC 1.1.1.215). Catalysed by glyoxylate/hydroxypyruvate/2-ketogluconate reductase: HZF06_23410.
- 2-Deoxy-D-ribose 5-phosphate <=> D-Glyceraldehyde 3-phosphate. 2-Deoxy-D-ribose 5-phosphate <=> D-Glyceraldehyde 3-phosphate + Acetaldehyde (R01066, EC 4.1.2.4). Catalysed by deoxyribose-phosphate aldolase: deoC (HZF06_16615).
- 2-Amino-2-deoxy-D-gluconate => D-Glucosaminate-6-phosphate. 2-Amino-2-deoxy-D-gluconate + Protein N(pi)-phospho-L-histidine <=> D-Glucosaminate-6-phosphate + Protein histidine (R10407, EC 2.7.1.203). Catalysed by D-glucosaminate PTS system EIIB component: HZF06_04025; D-glucosaminate PTS system EIIC component: HZF06_04030, HZF06_06865; D-glucosaminate PTS system EIID component: HZF06_04035, HZF06_06870.

Modules complete in this genome:
- Pentose phosphate pathway, non-oxidative phase, fructose-6P => ribose-5P (M00007)
